Phosphatidylcholine biosynthesis in Colletotrichum sojae

Class: Phospholipid metabolism. Proteins placed by automatic annotation (unreviewed entries).

Member: phosphatidylethanolamine N-methyltransferase (EC 2.1.1.17). Genes: CSOJ01_03503 (A0A8H6N0Z1)
  a 1,2-diacyl-sn-glycero-3-phosphoethanolamine + S-adenosyl-L-methionine = a 1,2-diacyl-sn-glycero-3-phospho-N-methylethanolamine + S-adenosyl-L-homocysteine + H(+) [RHEA:11164]
Member: phosphatidyl-N-methylethanolamine N-methyltransferase (EC 2.1.1.71). Genes: CSOJ01_13541 (A0A8H6IS22)
  a 1,2-diacyl-sn-glycero-3-phospho-N,N-dimethylethanolamine + S-adenosyl-L-methionine = a 1,2-diacyl-sn-glycero-3-phosphocholine + S-adenosyl-L-homocysteine + H(+) [RHEA:32739]
  a 1,2-diacyl-sn-glycero-3-phospho-N-methylethanolamine + S-adenosyl-L-methionine = a 1,2-diacyl-sn-glycero-3-phospho-N,N-dimethylethanolamine + S-adenosyl-L-homocysteine + H(+) [RHEA:32735]
